Organism: Oryza sativa Indica Group
Source: PlantRegMap (part 1 of 9)
Method: promoter scan with the factor's binding motif, no further support

Genes with the motif in their promoter (16848):
BGIOSGA000002, BGIOSGA000006, BGIOSGA000007, BGIOSGA000008, BGIOSGA000009, BGIOSGA000013, BGIOSGA000016, BGIOSGA000017, BGIOSGA000021, BGIOSGA000022, BGIOSGA000024, BGIOSGA000025, BGIOSGA000026, BGIOSGA000028, BGIOSGA000029, BGIOSGA000030, BGIOSGA000033, BGIOSGA000035, BGIOSGA000041, BGIOSGA000046, BGIOSGA000049, BGIOSGA000051, BGIOSGA000052, BGIOSGA000055, BGIOSGA000058,
BGIOSGA000059, BGIOSGA000060, BGIOSGA000061, BGIOSGA000062, BGIOSGA000063, BGIOSGA000064, BGIOSGA000068, BGIOSGA000072, BGIOSGA000074, BGIOSGA000075, BGIOSGA000077, BGIOSGA000079, BGIOSGA000082, BGIOSGA000084, BGIOSGA000085, BGIOSGA000091, BGIOSGA000093, BGIOSGA000098, BGIOSGA000099, BGIOSGA000101, BGIOSGA000102, BGIOSGA000103, BGIOSGA000104, BGIOSGA000105, BGIOSGA000107,
BGIOSGA000109, BGIOSGA000110, BGIOSGA000112, BGIOSGA000113, BGIOSGA000117, BGIOSGA000121, BGIOSGA000136, BGIOSGA000140, BGIOSGA000142, BGIOSGA000146, BGIOSGA000147, BGIOSGA000148, BGIOSGA000151, BGIOSGA000154, BGIOSGA000158, BGIOSGA000160, BGIOSGA000162, BGIOSGA000163, BGIOSGA000166, BGIOSGA000167, BGIOSGA000168, BGIOSGA000169, BGIOSGA000175, BGIOSGA000177, BGIOSGA000180,
BGIOSGA000182, BGIOSGA000183, BGIOSGA000184, BGIOSGA000185, BGIOSGA000188, BGIOSGA000189, BGIOSGA000190, BGIOSGA000192, BGIOSGA000193, BGIOSGA000194, BGIOSGA000195, BGIOSGA000197, BGIOSGA000198, BGIOSGA000200, BGIOSGA000201, BGIOSGA000202, BGIOSGA000203, BGIOSGA000204, BGIOSGA000205, BGIOSGA000206, BGIOSGA000213, BGIOSGA000214, BGIOSGA000215, BGIOSGA000217, BGIOSGA000218,
BGIOSGA000219, BGIOSGA000220, BGIOSGA000221, BGIOSGA000223, BGIOSGA000227, BGIOSGA000228, BGIOSGA000230, BGIOSGA000231, BGIOSGA000232, BGIOSGA000233, BGIOSGA000234, BGIOSGA000236, BGIOSGA000237, BGIOSGA000238, BGIOSGA000239, BGIOSGA000241, BGIOSGA000242, BGIOSGA000246, BGIOSGA000247, BGIOSGA000249, BGIOSGA000255, BGIOSGA000260, BGIOSGA000261, BGIOSGA000263, BGIOSGA000271,
BGIOSGA000272, BGIOSGA000273, BGIOSGA000275, BGIOSGA000276, BGIOSGA000277, BGIOSGA000280, BGIOSGA000284, BGIOSGA000286, BGIOSGA000287, BGIOSGA000289, BGIOSGA000290, BGIOSGA000291, BGIOSGA000294, BGIOSGA000296, BGIOSGA000298, BGIOSGA000299, BGIOSGA000300, BGIOSGA000304, BGIOSGA000305, BGIOSGA000309, BGIOSGA000311, BGIOSGA000312, BGIOSGA000316, BGIOSGA000319, BGIOSGA000321,
BGIOSGA000326, BGIOSGA000328, BGIOSGA000329, BGIOSGA000330, BGIOSGA000332, BGIOSGA000334, BGIOSGA000338, BGIOSGA000339, BGIOSGA000350, BGIOSGA000357, BGIOSGA000358, BGIOSGA000361, BGIOSGA000363, BGIOSGA000365, BGIOSGA000372, BGIOSGA000373, BGIOSGA000374, BGIOSGA000379, BGIOSGA000380, BGIOSGA000381, BGIOSGA000386, BGIOSGA000387, BGIOSGA000389, BGIOSGA000390, BGIOSGA000391,
BGIOSGA000398, BGIOSGA000399, BGIOSGA000402, BGIOSGA000403, BGIOSGA000404, BGIOSGA000405, BGIOSGA000406, BGIOSGA000407, BGIOSGA000410, BGIOSGA000412, BGIOSGA000413, BGIOSGA000417, BGIOSGA000418, BGIOSGA000420, BGIOSGA000421, BGIOSGA000423, BGIOSGA000424, BGIOSGA000425, BGIOSGA000428, BGIOSGA000429, BGIOSGA000431, BGIOSGA000440, BGIOSGA000441, BGIOSGA000443, BGIOSGA000444,
BGIOSGA000446, BGIOSGA000447, BGIOSGA000448, BGIOSGA000453, BGIOSGA000454, BGIOSGA000456, BGIOSGA000461, BGIOSGA000462, BGIOSGA000463, BGIOSGA000464, BGIOSGA000469, BGIOSGA000470, BGIOSGA000472, BGIOSGA000475, BGIOSGA000476, BGIOSGA000477, BGIOSGA000479, BGIOSGA000480, BGIOSGA000482, BGIOSGA000485, BGIOSGA000486, BGIOSGA000489, BGIOSGA000491, BGIOSGA000492, BGIOSGA000493,
BGIOSGA000494, BGIOSGA000496, BGIOSGA000497, BGIOSGA000499, BGIOSGA000500, BGIOSGA000501, BGIOSGA000502, BGIOSGA000503, BGIOSGA000505, BGIOSGA000506, BGIOSGA000507, BGIOSGA000512, BGIOSGA000513, BGIOSGA000514, BGIOSGA000516, BGIOSGA000517, BGIOSGA000518, BGIOSGA000522, BGIOSGA000524, BGIOSGA000525, BGIOSGA000527, BGIOSGA000532, BGIOSGA000537, BGIOSGA000539, BGIOSGA000541,
BGIOSGA000547, BGIOSGA000549, BGIOSGA000553, BGIOSGA000555, BGIOSGA000560, BGIOSGA000561, BGIOSGA000562, BGIOSGA000563, BGIOSGA000564, BGIOSGA000570, BGIOSGA000571, BGIOSGA000574, BGIOSGA000575, BGIOSGA000576, BGIOSGA000580, BGIOSGA000581, BGIOSGA000582, BGIOSGA000583, BGIOSGA000584, BGIOSGA000595, BGIOSGA000596, BGIOSGA000597, BGIOSGA000598, BGIOSGA000599, BGIOSGA000601,
BGIOSGA000603, BGIOSGA000604, BGIOSGA000610, BGIOSGA000611, BGIOSGA000612, BGIOSGA000614, BGIOSGA000615, BGIOSGA000616, BGIOSGA000618, BGIOSGA000622, BGIOSGA000624, BGIOSGA000628, BGIOSGA000631, BGIOSGA000632, BGIOSGA000633, BGIOSGA000638, BGIOSGA000639, BGIOSGA000640, BGIOSGA000641, BGIOSGA000642, BGIOSGA000644, BGIOSGA000650, BGIOSGA000653, BGIOSGA000654, BGIOSGA000655,
BGIOSGA000659, BGIOSGA000662, BGIOSGA000670, BGIOSGA000672, BGIOSGA000677, BGIOSGA000678, BGIOSGA000679, BGIOSGA000685, BGIOSGA000686, BGIOSGA000690, BGIOSGA000691, BGIOSGA000692, BGIOSGA000697, BGIOSGA000699, BGIOSGA000706, BGIOSGA000708, BGIOSGA000717, BGIOSGA000718, BGIOSGA000719, BGIOSGA000721, BGIOSGA000724, BGIOSGA000727, BGIOSGA000728, BGIOSGA000729, BGIOSGA000731,
BGIOSGA000734, BGIOSGA000735, BGIOSGA000739, BGIOSGA000742, BGIOSGA000743, BGIOSGA000744, BGIOSGA000748, BGIOSGA000750, BGIOSGA000751, BGIOSGA000753, BGIOSGA000754, BGIOSGA000758, BGIOSGA000759, BGIOSGA000760, BGIOSGA000762, BGIOSGA000763, BGIOSGA000765, BGIOSGA000766, BGIOSGA000768, BGIOSGA000769, BGIOSGA000770, BGIOSGA000771, BGIOSGA000773, BGIOSGA000774, BGIOSGA000780,
BGIOSGA000781, BGIOSGA000783, BGIOSGA000786, BGIOSGA000792, BGIOSGA000800, BGIOSGA000801, BGIOSGA000802, BGIOSGA000810, BGIOSGA000811, BGIOSGA000815, BGIOSGA000816, BGIOSGA000817, BGIOSGA000818, BGIOSGA000819, BGIOSGA000820, BGIOSGA000821, BGIOSGA000822, BGIOSGA000826, BGIOSGA000827, BGIOSGA000835, BGIOSGA000843, BGIOSGA000844, BGIOSGA000845, BGIOSGA000846, BGIOSGA000848,
BGIOSGA000849, BGIOSGA000850, BGIOSGA000852, BGIOSGA000853, BGIOSGA000854, BGIOSGA000855, BGIOSGA000858, BGIOSGA000859, BGIOSGA000860, BGIOSGA000861, BGIOSGA000863, BGIOSGA000866, BGIOSGA000867, BGIOSGA000868, BGIOSGA000872, BGIOSGA000873, BGIOSGA000877, BGIOSGA000879, BGIOSGA000880, BGIOSGA000882, BGIOSGA000884, BGIOSGA000896, BGIOSGA000899, BGIOSGA000900, BGIOSGA000907,
BGIOSGA000909, BGIOSGA000910, BGIOSGA000911, BGIOSGA000915, BGIOSGA000917, BGIOSGA000920, BGIOSGA000921, BGIOSGA000924, BGIOSGA000926, BGIOSGA000930, BGIOSGA000935, BGIOSGA000936, BGIOSGA000937, BGIOSGA000940, BGIOSGA000950, BGIOSGA000961, BGIOSGA000967, BGIOSGA000969, BGIOSGA000972, BGIOSGA000974, BGIOSGA000976, BGIOSGA000978, BGIOSGA000979, BGIOSGA000980, BGIOSGA000984,
BGIOSGA000985, BGIOSGA000986, BGIOSGA000989, BGIOSGA000994, BGIOSGA000995, BGIOSGA000998, BGIOSGA001002, BGIOSGA001004, BGIOSGA001008, BGIOSGA001009, BGIOSGA001010, BGIOSGA001012, BGIOSGA001013, BGIOSGA001014, BGIOSGA001018, BGIOSGA001021, BGIOSGA001029, BGIOSGA001033, BGIOSGA001035, BGIOSGA001039, BGIOSGA001041, BGIOSGA001042, BGIOSGA001043, BGIOSGA001044, BGIOSGA001046,
BGIOSGA001054, BGIOSGA001060, BGIOSGA001061, BGIOSGA001064, BGIOSGA001065, BGIOSGA001067, BGIOSGA001069, BGIOSGA001074, BGIOSGA001076, BGIOSGA001080, BGIOSGA001081, BGIOSGA001082, BGIOSGA001084, BGIOSGA001086, BGIOSGA001093, BGIOSGA001097, BGIOSGA001099, BGIOSGA001102, BGIOSGA001106, BGIOSGA001110, BGIOSGA001111, BGIOSGA001116, BGIOSGA001117, BGIOSGA001126, BGIOSGA001128,
BGIOSGA001134, BGIOSGA001146, BGIOSGA001148, BGIOSGA001150, BGIOSGA001160, BGIOSGA001163, BGIOSGA001164, BGIOSGA001166, BGIOSGA001171, BGIOSGA001172, BGIOSGA001175, BGIOSGA001182, BGIOSGA001183, BGIOSGA001184, BGIOSGA001185, BGIOSGA001187, BGIOSGA001191, BGIOSGA001194, BGIOSGA001195, BGIOSGA001199, BGIOSGA001200, BGIOSGA001202, BGIOSGA001204, BGIOSGA001206, BGIOSGA001207,
BGIOSGA001208, BGIOSGA001210, BGIOSGA001212, BGIOSGA001214, BGIOSGA001215, BGIOSGA001216, BGIOSGA001220, BGIOSGA001222, BGIOSGA001223, BGIOSGA001224, BGIOSGA001225, BGIOSGA001226, BGIOSGA001228, BGIOSGA001230, BGIOSGA001233, BGIOSGA001234, BGIOSGA001241, BGIOSGA001244, BGIOSGA001245, BGIOSGA001249, BGIOSGA001250, BGIOSGA001253, BGIOSGA001255, BGIOSGA001256, BGIOSGA001259,
BGIOSGA001260, BGIOSGA001263, BGIOSGA001272, BGIOSGA001273, BGIOSGA001278, BGIOSGA001281, BGIOSGA001283, BGIOSGA001287, BGIOSGA001293, BGIOSGA001296, BGIOSGA001297, BGIOSGA001301, BGIOSGA001305, BGIOSGA001307, BGIOSGA001310, BGIOSGA001311, BGIOSGA001312, BGIOSGA001313, BGIOSGA001314, BGIOSGA001315, BGIOSGA001316, BGIOSGA001317, BGIOSGA001319, BGIOSGA001322, BGIOSGA001323,
BGIOSGA001325, BGIOSGA001328, BGIOSGA001330, BGIOSGA001331, BGIOSGA001333, BGIOSGA001336, BGIOSGA001338, BGIOSGA001339, BGIOSGA001340, BGIOSGA001345, BGIOSGA001347, BGIOSGA001352, BGIOSGA001353, BGIOSGA001355, BGIOSGA001360, BGIOSGA001363, BGIOSGA001365, BGIOSGA001366, BGIOSGA001368, BGIOSGA001369, BGIOSGA001373, BGIOSGA001375, BGIOSGA001377, BGIOSGA001385, BGIOSGA001387,
BGIOSGA001393, BGIOSGA001395, BGIOSGA001396, BGIOSGA001397, BGIOSGA001399, BGIOSGA001400, BGIOSGA001403, BGIOSGA001405, BGIOSGA001406, BGIOSGA001407, BGIOSGA001408, BGIOSGA001413, BGIOSGA001414, BGIOSGA001416, BGIOSGA001417, BGIOSGA001419, BGIOSGA001420, BGIOSGA001422, BGIOSGA001424, BGIOSGA001425, BGIOSGA001426, BGIOSGA001428, BGIOSGA001436, BGIOSGA001441, BGIOSGA001442,
BGIOSGA001444, BGIOSGA001445, BGIOSGA001448, BGIOSGA001450, BGIOSGA001452, BGIOSGA001453, BGIOSGA001457, BGIOSGA001460, BGIOSGA001461, BGIOSGA001467, BGIOSGA001469, BGIOSGA001470, BGIOSGA001472, BGIOSGA001473, BGIOSGA001476, BGIOSGA001479, BGIOSGA001481, BGIOSGA001487, BGIOSGA001491, BGIOSGA001497, BGIOSGA001500, BGIOSGA001502, BGIOSGA001503, BGIOSGA001506, BGIOSGA001508,
BGIOSGA001511, BGIOSGA001512, BGIOSGA001514, BGIOSGA001516, BGIOSGA001519, BGIOSGA001521, BGIOSGA001523, BGIOSGA001534, BGIOSGA001537, BGIOSGA001540, BGIOSGA001541, BGIOSGA001542, BGIOSGA001545, BGIOSGA001547, BGIOSGA001548, BGIOSGA001555, BGIOSGA001560, BGIOSGA001563, BGIOSGA001567, BGIOSGA001568, BGIOSGA001569, BGIOSGA001573, BGIOSGA001579, BGIOSGA001583, BGIOSGA001585,
BGIOSGA001586, BGIOSGA001590, BGIOSGA001595, BGIOSGA001598, BGIOSGA001600, BGIOSGA001603, BGIOSGA001608, BGIOSGA001609, BGIOSGA001610, BGIOSGA001612, BGIOSGA001615, BGIOSGA001620, BGIOSGA001633, BGIOSGA001636, BGIOSGA001640, BGIOSGA001641, BGIOSGA001642, BGIOSGA001644, BGIOSGA001652, BGIOSGA001653, BGIOSGA001657, BGIOSGA001669, BGIOSGA001670, BGIOSGA001671, BGIOSGA001674,
BGIOSGA001685, BGIOSGA001686, BGIOSGA001687, BGIOSGA001692, BGIOSGA001697, BGIOSGA001699, BGIOSGA001703, BGIOSGA001705, BGIOSGA001706, BGIOSGA001714, BGIOSGA001716, BGIOSGA001717, BGIOSGA001719, BGIOSGA001722, BGIOSGA001724, BGIOSGA001726, BGIOSGA001728, BGIOSGA001729, BGIOSGA001730, BGIOSGA001731, BGIOSGA001734, BGIOSGA001739, BGIOSGA001741, BGIOSGA001744, BGIOSGA001745,
BGIOSGA001746, BGIOSGA001747, BGIOSGA001749, BGIOSGA001751, BGIOSGA001752, BGIOSGA001753, BGIOSGA001754, BGIOSGA001756, BGIOSGA001759, BGIOSGA001760, BGIOSGA001761, BGIOSGA001762, BGIOSGA001764, BGIOSGA001766, BGIOSGA001770, BGIOSGA001772, BGIOSGA001776, BGIOSGA001783, BGIOSGA001785, BGIOSGA001787, BGIOSGA001788, BGIOSGA001799, BGIOSGA001801, BGIOSGA001803, BGIOSGA001804,
BGIOSGA001805, BGIOSGA001808, BGIOSGA001811, BGIOSGA001812, BGIOSGA001815, BGIOSGA001818, BGIOSGA001819, BGIOSGA001822, BGIOSGA001828, BGIOSGA001829, BGIOSGA001833, BGIOSGA001839, BGIOSGA001842, BGIOSGA001844, BGIOSGA001845, BGIOSGA001849, BGIOSGA001850, BGIOSGA001853, BGIOSGA001854, BGIOSGA001855, BGIOSGA001856, BGIOSGA001858, BGIOSGA001859, BGIOSGA001863, BGIOSGA001864,
BGIOSGA001866, BGIOSGA001867, BGIOSGA001869, BGIOSGA001870, BGIOSGA001871, BGIOSGA001874, BGIOSGA001875, BGIOSGA001877, BGIOSGA001878, BGIOSGA001881, BGIOSGA001884, BGIOSGA001887, BGIOSGA001888, BGIOSGA001889, BGIOSGA001890, BGIOSGA001891, BGIOSGA001893, BGIOSGA001894, BGIOSGA001895, BGIOSGA001896, BGIOSGA001897, BGIOSGA001898, BGIOSGA001899, BGIOSGA001900, BGIOSGA001901,
BGIOSGA001902, BGIOSGA001903, BGIOSGA001907, BGIOSGA001909, BGIOSGA001910, BGIOSGA001912, BGIOSGA001913, BGIOSGA001916, BGIOSGA001921, BGIOSGA001923, BGIOSGA001927, BGIOSGA001930, BGIOSGA001931, BGIOSGA001935, BGIOSGA001936, BGIOSGA001939, BGIOSGA001942, BGIOSGA001943, BGIOSGA001944, BGIOSGA001946, BGIOSGA001949, BGIOSGA001952, BGIOSGA001954, BGIOSGA001955, BGIOSGA001956,
BGIOSGA001960, BGIOSGA001961, BGIOSGA001962, BGIOSGA001963, BGIOSGA001964, BGIOSGA001965, BGIOSGA001967, BGIOSGA001968, BGIOSGA001973, BGIOSGA001974, BGIOSGA001977, BGIOSGA001978, BGIOSGA001980, BGIOSGA001981, BGIOSGA001982, BGIOSGA001984, BGIOSGA001985, BGIOSGA001986, BGIOSGA001992, BGIOSGA002000, BGIOSGA002002, BGIOSGA002004, BGIOSGA002005, BGIOSGA002007, BGIOSGA002010,
BGIOSGA002011, BGIOSGA002013, BGIOSGA002015, BGIOSGA002017, BGIOSGA002018, BGIOSGA002020, BGIOSGA002021, BGIOSGA002022, BGIOSGA002023, BGIOSGA002024, BGIOSGA002025, BGIOSGA002028, BGIOSGA002032, BGIOSGA002033, BGIOSGA002038, BGIOSGA002039, BGIOSGA002040, BGIOSGA002041, BGIOSGA002043, BGIOSGA002044, BGIOSGA002048, BGIOSGA002050, BGIOSGA002051, BGIOSGA002061, BGIOSGA002062,
BGIOSGA002064, BGIOSGA002065, BGIOSGA002068, BGIOSGA002071, BGIOSGA002073, BGIOSGA002075, BGIOSGA002076, BGIOSGA002078, BGIOSGA002079, BGIOSGA002082, BGIOSGA002084, BGIOSGA002088, BGIOSGA002089, BGIOSGA002093, BGIOSGA002094, BGIOSGA002095, BGIOSGA002099, BGIOSGA002100, BGIOSGA002103, BGIOSGA002104, BGIOSGA002106, BGIOSGA002107, BGIOSGA002108, BGIOSGA002109, BGIOSGA002113,
BGIOSGA002118, BGIOSGA002119, BGIOSGA002120, BGIOSGA002122, BGIOSGA002130, BGIOSGA002136, BGIOSGA002137, BGIOSGA002138, BGIOSGA002145, BGIOSGA002148, BGIOSGA002151, BGIOSGA002153, BGIOSGA002156, BGIOSGA002157, BGIOSGA002158, BGIOSGA002160, BGIOSGA002161, BGIOSGA002163, BGIOSGA002164, BGIOSGA002165, BGIOSGA002168, BGIOSGA002171, BGIOSGA002172, BGIOSGA002173, BGIOSGA002174,
BGIOSGA002180, BGIOSGA002181, BGIOSGA002183, BGIOSGA002185, BGIOSGA002186, BGIOSGA002188, BGIOSGA002190, BGIOSGA002191, BGIOSGA002192, BGIOSGA002193, BGIOSGA002194, BGIOSGA002195, BGIOSGA002196, BGIOSGA002197, BGIOSGA002198, BGIOSGA002200, BGIOSGA002203, BGIOSGA002204, BGIOSGA002208, BGIOSGA002209, BGIOSGA002210, BGIOSGA002214, BGIOSGA002215, BGIOSGA002216, BGIOSGA002217,
BGIOSGA002224, BGIOSGA002225, BGIOSGA002228, BGIOSGA002229, BGIOSGA002230, BGIOSGA002231, BGIOSGA002232, BGIOSGA002233, BGIOSGA002235, BGIOSGA002238, BGIOSGA002239, BGIOSGA002240, BGIOSGA002241, BGIOSGA002243, BGIOSGA002245, BGIOSGA002248, BGIOSGA002249, BGIOSGA002250, BGIOSGA002251, BGIOSGA002252, BGIOSGA002255, BGIOSGA002256, BGIOSGA002262, BGIOSGA002264, BGIOSGA002266,
BGIOSGA002271, BGIOSGA002272, BGIOSGA002277, BGIOSGA002280, BGIOSGA002283, BGIOSGA002284, BGIOSGA002286, BGIOSGA002287, BGIOSGA002288, BGIOSGA002289, BGIOSGA002292, BGIOSGA002293, BGIOSGA002294, BGIOSGA002295, BGIOSGA002296, BGIOSGA002298, BGIOSGA002303, BGIOSGA002304, BGIOSGA002305, BGIOSGA002307, BGIOSGA002314, BGIOSGA002316, BGIOSGA002318, BGIOSGA002322, BGIOSGA002323,
BGIOSGA002327, BGIOSGA002329, BGIOSGA002330, BGIOSGA002331, BGIOSGA002332, BGIOSGA002333, BGIOSGA002338, BGIOSGA002339, BGIOSGA002340, BGIOSGA002341, BGIOSGA002345, BGIOSGA002346, BGIOSGA002347, BGIOSGA002349, BGIOSGA002351, BGIOSGA002352, BGIOSGA002353, BGIOSGA002358, BGIOSGA002359, BGIOSGA002360, BGIOSGA002361, BGIOSGA002362, BGIOSGA002363, BGIOSGA002365, BGIOSGA002366,
BGIOSGA002367, BGIOSGA002372, BGIOSGA002374, BGIOSGA002375, BGIOSGA002376, BGIOSGA002378, BGIOSGA002381, BGIOSGA002384, BGIOSGA002388, BGIOSGA002393, BGIOSGA002398, BGIOSGA002399, BGIOSGA002402, BGIOSGA002403, BGIOSGA002404, BGIOSGA002410, BGIOSGA002412, BGIOSGA002414, BGIOSGA002417, BGIOSGA002418, BGIOSGA002422, BGIOSGA002424, BGIOSGA002426, BGIOSGA002427, BGIOSGA002430,
BGIOSGA002431, BGIOSGA002432, BGIOSGA002433, BGIOSGA002436, BGIOSGA002450, BGIOSGA002452, BGIOSGA002453, BGIOSGA002459, BGIOSGA002460, BGIOSGA002462, BGIOSGA002465, BGIOSGA002467, BGIOSGA002477, BGIOSGA002478, BGIOSGA002480, BGIOSGA002482, BGIOSGA002483, BGIOSGA002484, BGIOSGA002486, BGIOSGA002488, BGIOSGA002492, BGIOSGA002493, BGIOSGA002495, BGIOSGA002498, BGIOSGA002499,
BGIOSGA002501, BGIOSGA002503, BGIOSGA002506, BGIOSGA002508, BGIOSGA002516, BGIOSGA002517, BGIOSGA002519, BGIOSGA002527, BGIOSGA002529, BGIOSGA002530, BGIOSGA002531, BGIOSGA002534, BGIOSGA002538, BGIOSGA002542, BGIOSGA002544, BGIOSGA002546, BGIOSGA002547, BGIOSGA002549, BGIOSGA002550, BGIOSGA002553, BGIOSGA002555, BGIOSGA002556, BGIOSGA002559, BGIOSGA002561, BGIOSGA002562,
BGIOSGA002567, BGIOSGA002570, BGIOSGA002572, BGIOSGA002574, BGIOSGA002577, BGIOSGA002578, BGIOSGA002581, BGIOSGA002582, BGIOSGA002586, BGIOSGA002587, BGIOSGA002588, BGIOSGA002590, BGIOSGA002596, BGIOSGA002598, BGIOSGA002605, BGIOSGA002608, BGIOSGA002609, BGIOSGA002611, BGIOSGA002614, BGIOSGA002621, BGIOSGA002622, BGIOSGA002625, BGIOSGA002631, BGIOSGA002632, BGIOSGA002633,
BGIOSGA002635, BGIOSGA002641, BGIOSGA002654, BGIOSGA002656, BGIOSGA002658, BGIOSGA002659, BGIOSGA002661, BGIOSGA002663, BGIOSGA002664, BGIOSGA002666, BGIOSGA002667, BGIOSGA002668, BGIOSGA002669, BGIOSGA002672, BGIOSGA002682, BGIOSGA002685, BGIOSGA002686, BGIOSGA002687, BGIOSGA002689, BGIOSGA002690, BGIOSGA002691, BGIOSGA002693, BGIOSGA002694, BGIOSGA002702, BGIOSGA002705,
BGIOSGA002707, BGIOSGA002711, BGIOSGA002712, BGIOSGA002714, BGIOSGA002717, BGIOSGA002719, BGIOSGA002722, BGIOSGA002739, BGIOSGA002742, BGIOSGA002743, BGIOSGA002744, BGIOSGA002745, BGIOSGA002746, BGIOSGA002748, BGIOSGA002752, BGIOSGA002754, BGIOSGA002755, BGIOSGA002760, BGIOSGA002761, BGIOSGA002762, BGIOSGA002763, BGIOSGA002764, BGIOSGA002769, BGIOSGA002775, BGIOSGA002777,
BGIOSGA002779, BGIOSGA002780, BGIOSGA002786, BGIOSGA002787, BGIOSGA002795, BGIOSGA002796, BGIOSGA002797, BGIOSGA002799, BGIOSGA002801, BGIOSGA002802, BGIOSGA002806, BGIOSGA002811, BGIOSGA002812, BGIOSGA002813, BGIOSGA002814, BGIOSGA002818, BGIOSGA002820, BGIOSGA002821, BGIOSGA002822, BGIOSGA002823, BGIOSGA002824, BGIOSGA002825, BGIOSGA002826, BGIOSGA002828, BGIOSGA002830,
BGIOSGA002831, BGIOSGA002846, BGIOSGA002854, BGIOSGA002855, BGIOSGA002857, BGIOSGA002860, BGIOSGA002863, BGIOSGA002865, BGIOSGA002869, BGIOSGA002871, BGIOSGA002874, BGIOSGA002875, BGIOSGA002878, BGIOSGA002879, BGIOSGA002881, BGIOSGA002882, BGIOSGA002883, BGIOSGA002884, BGIOSGA002888, BGIOSGA002889, BGIOSGA002890, BGIOSGA002893, BGIOSGA002895, BGIOSGA002896, BGIOSGA002898,
BGIOSGA002899, BGIOSGA002900, BGIOSGA002904, BGIOSGA002906, BGIOSGA002907, BGIOSGA002908, BGIOSGA002909, BGIOSGA002910, BGIOSGA002911, BGIOSGA002912, BGIOSGA002914, BGIOSGA002915, BGIOSGA002917, BGIOSGA002918, BGIOSGA002919, BGIOSGA002922, BGIOSGA002923, BGIOSGA002926, BGIOSGA002927, BGIOSGA002928, BGIOSGA002930, BGIOSGA002932, BGIOSGA002935, BGIOSGA002936, BGIOSGA002938,
BGIOSGA002940, BGIOSGA002942, BGIOSGA002943, BGIOSGA002944, BGIOSGA002948, BGIOSGA002949, BGIOSGA002950, BGIOSGA002951, BGIOSGA002952, BGIOSGA002953, BGIOSGA002955, BGIOSGA002956, BGIOSGA002958, BGIOSGA002960, BGIOSGA002963, BGIOSGA002964, BGIOSGA002965, BGIOSGA002967, BGIOSGA002969, BGIOSGA002979, BGIOSGA002980, BGIOSGA002984, BGIOSGA002987, BGIOSGA002991, BGIOSGA002992,
BGIOSGA002993, BGIOSGA002994, BGIOSGA002999, BGIOSGA003004, BGIOSGA003007, BGIOSGA003008, BGIOSGA003011, BGIOSGA003014, BGIOSGA003015, BGIOSGA003016, BGIOSGA003018, BGIOSGA003020, BGIOSGA003021, BGIOSGA003024, BGIOSGA003026, BGIOSGA003032, BGIOSGA003033, BGIOSGA003034, BGIOSGA003035, BGIOSGA003036, BGIOSGA003038, BGIOSGA003040, BGIOSGA003041, BGIOSGA003042, BGIOSGA003043,
BGIOSGA003046, BGIOSGA003047, BGIOSGA003053, BGIOSGA003055, BGIOSGA003056, BGIOSGA003064, BGIOSGA003065, BGIOSGA003067, BGIOSGA003068, BGIOSGA003069, BGIOSGA003072, BGIOSGA003077, BGIOSGA003079, BGIOSGA003084, BGIOSGA003085, BGIOSGA003092, BGIOSGA003094, BGIOSGA003095, BGIOSGA003098, BGIOSGA003100, BGIOSGA003101, BGIOSGA003102, BGIOSGA003103, BGIOSGA003104, BGIOSGA003109,
BGIOSGA003110, BGIOSGA003111, BGIOSGA003115, BGIOSGA003117, BGIOSGA003118, BGIOSGA003121, BGIOSGA003123, BGIOSGA003124, BGIOSGA003125, BGIOSGA003127, BGIOSGA003128, BGIOSGA003133, BGIOSGA003134, BGIOSGA003136, BGIOSGA003139, BGIOSGA003143, BGIOSGA003149, BGIOSGA003153, BGIOSGA003154, BGIOSGA003155, BGIOSGA003158, BGIOSGA003160, BGIOSGA003161, BGIOSGA003164, BGIOSGA003165,
BGIOSGA003166, BGIOSGA003167, BGIOSGA003168, BGIOSGA003169, BGIOSGA003171, BGIOSGA003172, BGIOSGA003174, BGIOSGA003175, BGIOSGA003177, BGIOSGA003186, BGIOSGA003188, BGIOSGA003189, BGIOSGA003191, BGIOSGA003194, BGIOSGA003197, BGIOSGA003198, BGIOSGA003199, BGIOSGA003200, BGIOSGA003202, BGIOSGA003203, BGIOSGA003204, BGIOSGA003205, BGIOSGA003207, BGIOSGA003208, BGIOSGA003209,
BGIOSGA003211, BGIOSGA003220, BGIOSGA003221, BGIOSGA003222, BGIOSGA003223, BGIOSGA003226, BGIOSGA003227, BGIOSGA003228, BGIOSGA003235, BGIOSGA003236, BGIOSGA003239, BGIOSGA003241, BGIOSGA003242, BGIOSGA003244, BGIOSGA003247, BGIOSGA003250, BGIOSGA003251, BGIOSGA003252, BGIOSGA003253, BGIOSGA003254, BGIOSGA003257, BGIOSGA003259, BGIOSGA003260, BGIOSGA003261, BGIOSGA003263,
BGIOSGA003264, BGIOSGA003267, BGIOSGA003268, BGIOSGA003269, BGIOSGA003270, BGIOSGA003272, BGIOSGA003275, BGIOSGA003276, BGIOSGA003281, BGIOSGA003283, BGIOSGA003284, BGIOSGA003287, BGIOSGA003288, BGIOSGA003289, BGIOSGA003290, BGIOSGA003291, BGIOSGA003292, BGIOSGA003295, BGIOSGA003296, BGIOSGA003298, BGIOSGA003300, BGIOSGA003301, BGIOSGA003305, BGIOSGA003306, BGIOSGA003307,
BGIOSGA003310, BGIOSGA003314, BGIOSGA003318, BGIOSGA003320, BGIOSGA003323, BGIOSGA003324, BGIOSGA003327, BGIOSGA003334, BGIOSGA003336, BGIOSGA003337, BGIOSGA003339, BGIOSGA003341, BGIOSGA003342, BGIOSGA003343, BGIOSGA003352, BGIOSGA003354, BGIOSGA003355, BGIOSGA003356, BGIOSGA003361, BGIOSGA003363, BGIOSGA003371, BGIOSGA003375, BGIOSGA003376, BGIOSGA003377, BGIOSGA003378,
BGIOSGA003379, BGIOSGA003380, BGIOSGA003382, BGIOSGA003383, BGIOSGA003384, BGIOSGA003385, BGIOSGA003387, BGIOSGA003390, BGIOSGA003391, BGIOSGA003394, BGIOSGA003397, BGIOSGA003400, BGIOSGA003401, BGIOSGA003402, BGIOSGA003405, BGIOSGA003408, BGIOSGA003410, BGIOSGA003412, BGIOSGA003415, BGIOSGA003416, BGIOSGA003418, BGIOSGA003422, BGIOSGA003425, BGIOSGA003431, BGIOSGA003432,
BGIOSGA003433, BGIOSGA003435, BGIOSGA003436, BGIOSGA003437, BGIOSGA003438, BGIOSGA003440, BGIOSGA003442, BGIOSGA003445, BGIOSGA003447, BGIOSGA003448, BGIOSGA003453, BGIOSGA003455, BGIOSGA003460, BGIOSGA003466, BGIOSGA003467, BGIOSGA003468, BGIOSGA003469, BGIOSGA003473, BGIOSGA003478, BGIOSGA003485, BGIOSGA003487, BGIOSGA003492, BGIOSGA003498, BGIOSGA003501, BGIOSGA003505,
BGIOSGA003510, BGIOSGA003511, BGIOSGA003512, BGIOSGA003513, BGIOSGA003514, BGIOSGA003516, BGIOSGA003522, BGIOSGA003526, BGIOSGA003528, BGIOSGA003530, BGIOSGA003531, BGIOSGA003533, BGIOSGA003538, BGIOSGA003551, BGIOSGA003552, BGIOSGA003557, BGIOSGA003558, BGIOSGA003560, BGIOSGA003563, BGIOSGA003567, BGIOSGA003568, BGIOSGA003570, BGIOSGA003575, BGIOSGA003576, BGIOSGA003579,
BGIOSGA003586, BGIOSGA003587, BGIOSGA003591, BGIOSGA003594, BGIOSGA003597, BGIOSGA003598, BGIOSGA003600, BGIOSGA003602, BGIOSGA003603, BGIOSGA003606, BGIOSGA003608, BGIOSGA003610, BGIOSGA003616, BGIOSGA003617, BGIOSGA003618, BGIOSGA003627, BGIOSGA003632, BGIOSGA003633, BGIOSGA003635, BGIOSGA003636, BGIOSGA003639, BGIOSGA003640, BGIOSGA003641, BGIOSGA003644, BGIOSGA003646,
BGIOSGA003649, BGIOSGA003652, BGIOSGA003654, BGIOSGA003657, BGIOSGA003658, BGIOSGA003660, BGIOSGA003667, BGIOSGA003668, BGIOSGA003669, BGIOSGA003670, BGIOSGA003672, BGIOSGA003674, BGIOSGA003675, BGIOSGA003676, BGIOSGA003677, BGIOSGA003678, BGIOSGA003680, BGIOSGA003686, BGIOSGA003687, BGIOSGA003688, BGIOSGA003690, BGIOSGA003693, BGIOSGA003695, BGIOSGA003697, BGIOSGA003698,
BGIOSGA003700, BGIOSGA003707, BGIOSGA003708, BGIOSGA003709, BGIOSGA003710, BGIOSGA003714, BGIOSGA003718, BGIOSGA003719, BGIOSGA003723, BGIOSGA003725, BGIOSGA003726, BGIOSGA003727, BGIOSGA003729, BGIOSGA003733, BGIOSGA003734, BGIOSGA003736, BGIOSGA003737, BGIOSGA003740, BGIOSGA003741, BGIOSGA003742, BGIOSGA003744, BGIOSGA003745, BGIOSGA003748, BGIOSGA003750, BGIOSGA003752,
BGIOSGA003753, BGIOSGA003756, BGIOSGA003758, BGIOSGA003759, BGIOSGA003760, BGIOSGA003761, BGIOSGA003763, BGIOSGA003764, BGIOSGA003765, BGIOSGA003767, BGIOSGA003768, BGIOSGA003771, BGIOSGA003777, BGIOSGA003783, BGIOSGA003784, BGIOSGA003787, BGIOSGA003788, BGIOSGA003790, BGIOSGA003791, BGIOSGA003796, BGIOSGA003798, BGIOSGA003799, BGIOSGA003802, BGIOSGA003804, BGIOSGA003807,
BGIOSGA003810, BGIOSGA003811, BGIOSGA003812, BGIOSGA003814, BGIOSGA003815, BGIOSGA003816, BGIOSGA003818, BGIOSGA003822, BGIOSGA003825, BGIOSGA003827, BGIOSGA003830, BGIOSGA003831, BGIOSGA003832, BGIOSGA003834, BGIOSGA003836, BGIOSGA003837, BGIOSGA003838, BGIOSGA003839, BGIOSGA003843, BGIOSGA003844, BGIOSGA003845, BGIOSGA003848, BGIOSGA003849, BGIOSGA003850, BGIOSGA003852,
BGIOSGA003854, BGIOSGA003856, BGIOSGA003857, BGIOSGA003861, BGIOSGA003862, BGIOSGA003864, BGIOSGA003865, BGIOSGA003868, BGIOSGA003869, BGIOSGA003871, BGIOSGA003873, BGIOSGA003876, BGIOSGA003878, BGIOSGA003879, BGIOSGA003884, BGIOSGA003886, BGIOSGA003887, BGIOSGA003888, BGIOSGA003889, BGIOSGA003893, BGIOSGA003895, BGIOSGA003896, BGIOSGA003898, BGIOSGA003901, BGIOSGA003902,
BGIOSGA003903, BGIOSGA003909, BGIOSGA003910, BGIOSGA003917, BGIOSGA003918, BGIOSGA003919, BGIOSGA003920, BGIOSGA003921, BGIOSGA003923, BGIOSGA003924, BGIOSGA003925, BGIOSGA003929, BGIOSGA003932, BGIOSGA003934, BGIOSGA003935, BGIOSGA003938, BGIOSGA003939, BGIOSGA003942, BGIOSGA003944, BGIOSGA003947, BGIOSGA003951, BGIOSGA003959, BGIOSGA003960, BGIOSGA003961, BGIOSGA003963,
BGIOSGA003964, BGIOSGA003965, BGIOSGA003966, BGIOSGA003968, BGIOSGA003969, BGIOSGA003972, BGIOSGA003973, BGIOSGA003974, BGIOSGA003975, BGIOSGA003979, BGIOSGA003980, BGIOSGA003983, BGIOSGA003986, BGIOSGA003988, BGIOSGA003989, BGIOSGA003993, BGIOSGA003995, BGIOSGA003996, BGIOSGA003997, BGIOSGA003998, BGIOSGA003999, BGIOSGA004001, BGIOSGA004002, BGIOSGA004004, BGIOSGA004006,
BGIOSGA004010, BGIOSGA004011, BGIOSGA004015, BGIOSGA004018, BGIOSGA004019, BGIOSGA004020, BGIOSGA004025, BGIOSGA004026, BGIOSGA004028, BGIOSGA004030, BGIOSGA004035, BGIOSGA004039, BGIOSGA004044, BGIOSGA004053, BGIOSGA004055, BGIOSGA004062, BGIOSGA004067, BGIOSGA004069, BGIOSGA004070, BGIOSGA004078, BGIOSGA004079, BGIOSGA004082, BGIOSGA004083, BGIOSGA004085, BGIOSGA004086,
BGIOSGA004087, BGIOSGA004089, BGIOSGA004094, BGIOSGA004096, BGIOSGA004100, BGIOSGA004102, BGIOSGA004103, BGIOSGA004104, BGIOSGA004108, BGIOSGA004109, BGIOSGA004110, BGIOSGA004111, BGIOSGA004116, BGIOSGA004118, BGIOSGA004129, BGIOSGA004134, BGIOSGA004136, BGIOSGA004145, BGIOSGA004146, BGIOSGA004148, BGIOSGA004150, BGIOSGA004153, BGIOSGA004155, BGIOSGA004158, BGIOSGA004161,
BGIOSGA004162, BGIOSGA004165, BGIOSGA004166, BGIOSGA004167, BGIOSGA004168, BGIOSGA004169, BGIOSGA004171, BGIOSGA004173, BGIOSGA004179, BGIOSGA004181, BGIOSGA004182, BGIOSGA004184, BGIOSGA004185, BGIOSGA004186, BGIOSGA004189, BGIOSGA004199, BGIOSGA004203, BGIOSGA004206, BGIOSGA004207, BGIOSGA004208, BGIOSGA004213, BGIOSGA004215, BGIOSGA004216, BGIOSGA004219, BGIOSGA004220,
BGIOSGA004222, BGIOSGA004223, BGIOSGA004224, BGIOSGA004227, BGIOSGA004231, BGIOSGA004233, BGIOSGA004235, BGIOSGA004236, BGIOSGA004239, BGIOSGA004245, BGIOSGA004248, BGIOSGA004249, BGIOSGA004255, BGIOSGA004257, BGIOSGA004260, BGIOSGA004264, BGIOSGA004268, BGIOSGA004282, BGIOSGA004285, BGIOSGA004288, BGIOSGA004293, BGIOSGA004296, BGIOSGA004299, BGIOSGA004301, BGIOSGA004302,
BGIOSGA004305, BGIOSGA004308, BGIOSGA004311, BGIOSGA004319, BGIOSGA004324, BGIOSGA004325, BGIOSGA004327, BGIOSGA004334, BGIOSGA004340, BGIOSGA004341, BGIOSGA004343, BGIOSGA004345, BGIOSGA004346, BGIOSGA004347, BGIOSGA004363, BGIOSGA004364, BGIOSGA004367, BGIOSGA004368, BGIOSGA004372, BGIOSGA004374, BGIOSGA004380, BGIOSGA004382, BGIOSGA004385, BGIOSGA004387, BGIOSGA004388,
BGIOSGA004392, BGIOSGA004394, BGIOSGA004395, BGIOSGA004396, BGIOSGA004398, BGIOSGA004399, BGIOSGA004404, BGIOSGA004406, BGIOSGA004409, BGIOSGA004410, BGIOSGA004413, BGIOSGA004420, BGIOSGA004423, BGIOSGA004427, BGIOSGA004428, BGIOSGA004430, BGIOSGA004432, BGIOSGA004438, BGIOSGA004440, BGIOSGA004441, BGIOSGA004445, BGIOSGA004448, BGIOSGA004450, BGIOSGA004451, BGIOSGA004452,
BGIOSGA004459, BGIOSGA004462, BGIOSGA004464, BGIOSGA004465, BGIOSGA004466, BGIOSGA004467, BGIOSGA004468, BGIOSGA004469, BGIOSGA004471, BGIOSGA004472, BGIOSGA004478, BGIOSGA004479, BGIOSGA004480, BGIOSGA004481, BGIOSGA004484, BGIOSGA004487, BGIOSGA004488, BGIOSGA004489, BGIOSGA004491, BGIOSGA004502, BGIOSGA004506, BGIOSGA004507, BGIOSGA004508, BGIOSGA004510, BGIOSGA004513

Regulon: BGIOSGA011298 targets
